Nicotinate and nicotinamide metabolism - Fischerella sp. NIES-3754
KEGG pathway fis00760
Organism: Fischerella sp. NIES-3754 (Prokaryotes > Bacteria > Cyanobacteriota > Fischerella)
Projected from a reference pathway through KEGG orthologs, so not all of it need apply to this organism.
Class: Metabolism > Metabolism of cofactors and vitamins

## NAD biosynthesis, aspartate => quinolinate => NAD (module M00115, complete in this genome)
1) L-Aspartate => Iminoaspartate. L-Aspartate + Oxygen <=> Iminoaspartate + Hydrogen peroxide (R00481, EC 1.4.3.16). Catalysed by L-aspartate oxidase: FIS3754_01580.
2) Iminoaspartate => Quinolinate. Quinolinate + 2 H2O + Orthophosphate <=> Iminoaspartate + Glycerone phosphate (R04292, EC 2.5.1.72). Catalysed by quinolinate synthase: FIS3754_21030.
3) Quinolinate => Nicotinate D-ribonucleotide. Nicotinate D-ribonucleotide + Diphosphate + CO2 <=> Quinolinate + 5-Phospho-alpha-D-ribose 1-diphosphate (R03348, EC 2.4.2.19). Catalysed by nicotinate-nucleotide pyrophosphorylase (carboxylating): FIS3754_00010.
4) Nicotinate D-ribonucleotide <=> Deamino-NAD+. ATP + Nicotinate D-ribonucleotide <=> Diphosphate + Deamino-NAD+ (R03005, EC 2.7.7.18). Catalysed by nicotinate-nucleotide adenylyltransferase: FIS3754_36600, FIS3754_41730.
5) Deamino-NAD+ => NAD+. ATP + Deamino-NAD+ + L-Glutamine + H2O <=> AMP + Diphosphate + NAD+ + L-Glutamate (R00257, EC 6.3.5.1). Catalysed by NAD+ synthase (glutamine-hydrolysing): FIS3754_41710.

## Further reactions
- Succinate semialdehyde => Succinate. Succinate semialdehyde + NAD+ + H2O <=> Succinate + NADH + H+ (R00713, EC 1.2.1.16). Catalysed by succinate-semialdehyde dehydrogenase / glutarate-semialdehyde dehydrogenase: FIS3754_01010.
- Succinate semialdehyde => Succinate. Succinate semialdehyde + NADP+ + H2O <=> Succinate + NADPH + H+ (R00714, EC 1.2.1.16, 1.2.1.79). Catalysed by succinate-semialdehyde dehydrogenase / glutarate-semialdehyde dehydrogenase: FIS3754_01010.
- Nicotinate D-ribonucleotide <=> Nicotinate. Nicotinate D-ribonucleotide + Diphosphate + ADP + Orthophosphate <=> Nicotinate + 5-Phospho-alpha-D-ribose 1-diphosphate + ATP + H2O + H+ (R01724, EC 6.3.4.21). Catalysed by nicotinate phosphoribosyltransferase: FIS3754_41740.
- Nicotinate D-ribonucleotide => Nicotinate D-ribonucleoside. Nicotinate D-ribonucleotide + H2O <=> Nicotinate D-ribonucleoside + Orthophosphate (R03346, EC 3.1.3.5). Catalysed by 5'/3'-nucleotidase: FIS3754_18260, FIS3754_47240.
- Nicotinamide D-ribonucleotide <=> NAD+. ATP + Nicotinamide D-ribonucleotide <=> Diphosphate + NAD+ (R00137, EC 2.7.7.18). Catalysed by nicotinate-nucleotide adenylyltransferase: FIS3754_36600, FIS3754_41730.
- NAD+ => NADP+. ATP + NAD+ <=> ADP + NADP+ (R00104, EC 2.7.1.23). Catalysed by NAD+ kinase: FIS3754_29850, FIS3754_45820.
- NAD+ <=> NADP+. NADPH + NAD+ + H+ <=> NADP+ + NADH + H+ (R13176, EC 7.1.1.1). Catalysed by proton-translocating NAD(P)+ transhydrogenase subunit alpha: FIS3754_10550, FIS3754_10560, FIS3754_17640; proton-translocating NAD(P)+ transhydrogenase subunit beta: FIS3754_10530, FIS3754_17630.
- Nicotinamide D-ribonucleotide => Nicotinamide-beta-riboside. Nicotinamide D-ribonucleotide + H2O <=> Nicotinamide-beta-riboside + Orthophosphate (R02323, EC 3.1.3.5). Catalysed by 5'/3'-nucleotidase: FIS3754_18260, FIS3754_47240.

## Modules complete in this genome
- NAD biosynthesis, aspartate => quinolinate => NAD (M00115)
